Protoheme biosynthesis in Xylophilus rhododendri

Class: Porphyrin-containing compound metabolism. Proteins placed by automatic annotation (unreviewed entries).

Sub-pathway: protoheme from protoporphyrin-IX
Step 1 of 1: protoporphyrin ferrochelatase (EC 4.98.1.1); coproporphyrin ferrochelatase (EC 4.99.1.9). Genes: hemH (GT347_00710, A0A857IYW5)
  heme b + 2 H(+) = protoporphyrin IX + Fe(2+) [RHEA:22584]
  Fe-coproporphyrin III + 2 H(+) = coproporphyrin III + Fe(2+) [RHEA:49572]
